LPS lipid A biosynthesis in Flavobacterium micromati

Class: Bacterial outer membrane biogenesis. Proteins placed by automatic annotation (unreviewed entries).

Member: UDP-3-O-(3-hydroxymyristoyl)glucosamine N-acyltransferase (EC 2.3.1.191). Genes: lpxD (SAMN05444372_1032, A0A1M5HJK1), lpxD (SAMN05444372_105110, A0A1M5JAM5)
  a UDP-3-O-[(3R)-3-hydroxyacyl]-alpha-D-glucosamine + a (3R)-hydroxyacyl-[ACP] = a UDP-2-N,3-O-bis[(3R)-3-hydroxyacyl]-alpha-D-glucosamine + holo-[ACP] + H(+) [RHEA:53836]
